# Tryptophan metabolism - Zobellella sp. DQSA1
KEGG pathway zob00380
Organism: Zobellella sp. DQSA1 (Prokaryotes > Bacteria > other Gammaproteobacteria > Zobellella)
Derived from the reference map by orthology, which does not show that the pathway is active here.
Only part of this genome's gene assignments is listed here.
Class: Metabolism > Amino acid metabolism

Reactions:
L-Tryptophan => L-Formylkynurenine. L-Tryptophan + Oxygen <=> L-Formylkynurenine (R00678, EC 1.13.11.11). Catalysed by tryptophan 2,3-dioxygenase: kynA (ACEVBK_04980).
L-Formylkynurenine => L-Kynurenine. L-Formylkynurenine + H2O <=> Formate + L-Kynurenine (R01959, EC 3.5.1.9). Catalysed by arylformamidase: kynB (ACEVBK_04985).
3-Hydroxy-L-kynurenine => 3-Hydroxyanthranilate. 3-Hydroxy-L-kynurenine + H2O <=> 3-Hydroxyanthranilate + L-Alanine (R02668, EC 3.7.1.3). Catalysed by kynureninase: kynU (ACEVBK_04990).
3-Hydroxyanthranilate => Cinnavalininate. 2 3-Hydroxyanthranilate + 4 Oxygen <=> Cinnavalininate + 2 Superoxide + 2 Hydrogen peroxide + 2 H+ (R02670, EC 1.11.1.21). Catalysed by catalase-peroxidase: katG (ACEVBK_19460).
L-Formylkynurenine => Formylanthranilate. L-Formylkynurenine + H2O <=> Formylanthranilate + L-Alanine (R03936, EC 3.7.1.3). Catalysed by kynureninase: kynU.
Formylanthranilate => Anthranilate. Formylanthranilate + H2O <=> Formate + Anthranilate (R00988, EC 3.5.1.9). Catalysed by arylformamidase: kynB.
L-Kynurenine => Anthranilate. L-Kynurenine + H2O <=> Anthranilate + L-Alanine (R00987, EC 3.7.1.3). Catalysed by kynureninase: kynU.
2-Oxoadipate => Glutaryl-CoA. 2-Oxoadipate + CoA + NAD+ <=> Glutaryl-CoA + CO2 + NADH + H+ (R01933, EC 1.2.1.-). Catalysed by dihydrolipoyl dehydrogenase: ACEVBK_03845; 2-oxoglutarate dehydrogenase E2 component (dihydrolipoamide succinyltransferase): odhB (ACEVBK_07590).
Crotonoyl-CoA => (S)-3-Hydroxybutanoyl-CoA. (S)-3-Hydroxybutanoyl-CoA <=> Crotonoyl-CoA + H2O (R03026, EC 4.2.1.17). Catalysed by 3-hydroxyacyl-CoA dehydrogenase / enoyl-CoA hydratase / 3-hydroxybutyryl-CoA epimerase: fadJ (ACEVBK_11045); 3-hydroxyacyl-CoA dehydrogenase / enoyl-CoA hydratase / 3-hydroxybutyryl-CoA epimerase / enoyl-CoA isomerase: fadB (ACEVBK_00140).
(S)-3-Hydroxybutanoyl-CoA => Acetoacetyl-CoA. (S)-3-Hydroxybutanoyl-CoA + NAD+ <=> Acetoacetyl-CoA + NADH + H+ (R01975, EC 1.1.1.35). Catalysed by 3-hydroxyacyl-CoA dehydrogenase / enoyl-CoA hydratase / 3-hydroxybutyryl-CoA epimerase: fadJ; 3-hydroxyacyl-CoA dehydrogenase / enoyl-CoA hydratase / 3-hydroxybutyryl-CoA epimerase / enoyl-CoA isomerase: fadB.
5-Hydroxy-N-formylkynurenine => 5-Hydroxykynurenine. 5-Hydroxy-N-formylkynurenine + H2O <=> 5-Hydroxykynurenine + Formate (R04911, EC 3.5.1.9). Catalysed by arylformamidase: kynB.
